Lysine degradation - Hyphomicrobium denitrificans ATCC 51888
KEGG pathway hdn00310
Organism: Hyphomicrobium denitrificans ATCC 51888 (Prokaryotes > Bacteria > Alphaproteobacteria > Hyphomicrobium)
Projected from a reference pathway through KEGG orthologs, so not all of it need apply to this organism.
Class: Metabolism > Amino acid metabolism

[Reactions]
- 5-Oxopentanoate <=> Glutarate. 5-Oxopentanoate + NAD+ + H2O <=> Glutarate + NADH + H+ (R02401, EC 1.2.1.20). Catalysed by succinate-semialdehyde dehydrogenase / glutarate-semialdehyde dehydrogenase: Hden_0973.
- Crotonoyl-CoA => (S)-3-Hydroxybutanoyl-CoA. (S)-3-Hydroxybutanoyl-CoA <=> Crotonoyl-CoA + H2O (R03026, EC 4.2.1.17). Catalysed by 3-hydroxyacyl-CoA dehydrogenase / enoyl-CoA hydratase / 3-hydroxybutyryl-CoA epimerase: Hden_1403.
- (S)-3-Hydroxybutanoyl-CoA <=> Acetoacetyl-CoA. (S)-3-Hydroxybutanoyl-CoA + NAD+ <=> Acetoacetyl-CoA + NADH + H+ (R01975, EC 1.1.1.35). Catalysed by 3-hydroxyacyl-CoA dehydrogenase / enoyl-CoA hydratase / 3-hydroxybutyryl-CoA epimerase: Hden_1403.
- Acetoacetyl-CoA => Acetyl-CoA. 2 Acetyl-CoA <=> CoA + Acetoacetyl-CoA (R00238, EC 2.3.1.9). Catalysed by acetyl-CoA C-acetyltransferase: Hden_1404, Hden_2771.
- [Dihydrolipoyllysine-residue succinyltransferase] S-glutaryldihydrolipoyllysine => Glutaryl-CoA. Glutaryl-CoA + Enzyme N6-(dihydrolipoyl)lysine <=> CoA + [Dihydrolipoyllysine-residue succinyltransferase] S-glutaryldihydrolipoyllysine (R02571, EC 2.3.1.61). Catalysed by 2-oxoglutarate dehydrogenase E2 component (dihydrolipoamide succinyltransferase): Hden_3226.
- Enzyme N6-(dihydrolipoyl)lysine => Enzyme N6-(lipoyl)lysine. Enzyme N6-(dihydrolipoyl)lysine + NAD+ <=> Enzyme N6-(lipoyl)lysine + NADH + H+ (R07618, EC 1.8.1.4). Catalysed by dihydrolipoyl dehydrogenase: Hden_0791, Hden_0896, Hden_1300, Hden_3225.
- L-Lysine <=> (3S)-3,6-Diaminohexanoate (R00461, EC 5.4.3.2). Catalysed by lysine 2,3-aminomutase: Hden_1435.
- D-Lysine <=> 6-Amino-2-oxohexanoate. D-Lysine + 2-Oxo acid <=> 6-Amino-2-oxohexanoate + D-Amino acid (R02851, EC 2.6.1.21). Catalysed by D-alanine transaminase: Hden_1688.
